Organism: Thiomicrospira aerophila AL3. Proteins placed by automatic annotation (unreviewed entries).

Sub-pathway: chorismate from D-erythrose 4-phosphate and phosphoenolpyruvate
Step 1 of 7: 3-deoxy-7-phosphoheptulonate synthase (EC 2.5.1.54). Genes: THIAE_03745 (W0DRD9)
  D-erythrose 4-phosphate + phosphoenolpyruvate + H2O = 7-phospho-2-dehydro-3-deoxy-D-arabino-heptonate + phosphate [RHEA:14717]
Step 2 of 7: 3-dehydroquinate synthase (EC 4.2.3.4). Genes: aroB (THIAE_00495, W0DU72)
  7-phospho-2-dehydro-3-deoxy-D-arabino-heptonate = 3-dehydroquinate + phosphate [RHEA:21968]
Step 3 of 7: 3-dehydroquinate dehydratase (EC 4.2.1.10). Genes: aroQ (THIAE_08085, W0DT04)
  3-dehydroquinate = 3-dehydroshikimate + H2O [RHEA:21096]
Step 4 of 7: shikimate dehydrogenase (NADP(+)) (EC 1.1.1.25). Genes: aroE (THIAE_00340, W0DP60)
  shikimate + NADP(+) = 3-dehydroshikimate + NADPH + H(+) [RHEA:17737]
Step 5 of 7: shikimate kinase (EC 2.7.1.71). Genes: aroK (THIAE_00490, W0DP86)
  shikimate + ATP = 3-phosphoshikimate + ADP + H(+) [RHEA:13121]
Step 6 of 7: 3-phosphoshikimate 1-carboxyvinyltransferase (EC 2.5.1.19). Genes: aroA (THIAE_04890, W0DW64)
  3-phosphoshikimate + phosphoenolpyruvate = 5-O-(1-carboxyvinyl)-3-phosphoshikimate + phosphate [RHEA:21256]
Step 7 of 7: chorismate synthase (EC 4.2.3.5). Genes: aroC (THIAE_07785, W0DXU8)
  5-O-(1-carboxyvinyl)-3-phosphoshikimate = chorismate + phosphate [RHEA:21020]

Pathway: chorismate biosynthesis (metabolic intermediate biosynthesis) in Thiomicrospira aerophila AL3.
